Pathway: RNA degradation - Streptococcus dentalis
KEGG pathway sden03018
Organism: Streptococcus dentalis (Prokaryotes > Bacteria > Bacilli > Streptococcus)
Derived from the reference map by orthology, which does not show that the pathway is active here.
Class: Genetic Information Processing > Folding, sorting and degradation

[Genes]
eno (SM121_05340): (GenBank) surface-displayed alpha-enolase [K01689; EC 4.2.1.11]
pnp (SM121_00485): (GenBank) polyribonucleotide nucleotidyltransferase [K00962; EC 2.7.7.8]
rnr (SM121_04945): (GenBank) ribonuclease R [K12573; EC 3.1.13.1]
SM121_08460: DEAD/DEAH box helicase [K05592; EC 5.6.2.7]
SM121_09375: ribonuclease Y [K18682; EC 3.1.-.-]
SM121_03030: ribonuclease J [K12574; EC 3.1.-.-]
SM121_03255: ribonuclease J [K12574; EC 3.1.-.-]
pfkA (SM121_08045): (GenBank) 6-phosphofructokinase [K00850; EC 2.7.1.11]
dnaK (SM121_00310): (GenBank) molecular chaperone DnaK [K04043]
groL (SM121_00950): (GenBank) chaperonin GroEL [K04077; EC 5.6.1.7]
